Thiamine biosynthesis in Salimicrobium jeotgali MJ3

Genome GCF_001685435.2 (Bacilli); 8 of 11 orthologous groups present.

- ThiD, Hydroxymethylpyrimidine/phosphomethylpyrimidine kinase (COG0351; EC 2.7.1.49;EC 2.7.4.7): AAV35_RS01635 (WP_040609261.1, 269 aa), AAV35_RS08560 (WP_008592373.1, 266 aa)
  4-amino-5-hydroxymethyl-2-methylpyrimidine + ATP = 4-amino-2-methyl-5-(phosphooxymethyl)pyrimidine + ADP + H(+); 4-amino-2-methyl-5-(phosphooxymethyl)pyrimidine + ATP = 4-amino-2-methyl-5-(diphosphooxymethyl)pyrimidine + ADP
- ThiS, Sulfur carrier protein ThiS (COG2104): AAV35_RS11040 (WP_008588111.1, 67 aa)
- ThiE, Thiamine monophosphate synthase (COG0352; EC 2.5.1.3): AAV35_RS08550 (WP_008592369.1, 202 aa), AAV35_RS11030 (WP_008588115.1, 215 aa)
  (1) 2-[(2R,5Z)-2-carboxy-4-methylthiazol-5(2H)-ylidene]ethyl phosphate + 4-amino-2-methyl-5-(diphosphooxymethyl)pyrimidine + 2 H(+) = thiamine phosphate + CO2 + diphosphate. (2) 2-(2-carboxy-4-methylthiazol-5-yl)ethyl phosphate + 4-amino-2-methyl-5-(diphosphooxymethyl)pyrimidine + 2 H(+) = thiamine phosphate + CO2 + diphosphate. (3) 4-methyl-5-(2-phosphooxyethyl)-thiazole + 4-amino-2-methyl-5-(diphosphooxymethyl)pyrimidine + H(+) = thiamine phosphate + diphosphate
- ThiI, Adenylyl- and sulfurtransferase ThiI (COG0301; EC 2.8.1.4): AAV35_RS04610 (WP_008591469.1, 402 aa)
  [ThiI sulfur-carrier protein]-S-sulfanyl-L-cysteine + a uridine in tRNA + 2 reduced [2Fe-2S]-[ferredoxin] + ATP + H(+) = [ThiI sulfur-carrier protein]-L-cysteine + a 4-thiouridine in tRNA + 2 oxidized [2Fe-2S]-[ferredoxin] + AMP + diphosphate
- ThiG, Thiazole synthase ThiGH, ThiG subunit (COG2022; EC 2.8.1.10): AAV35_RS11045 (WP_008588108.1, 254 aa)
  [ThiS sulfur-carrier protein]-C-terminal-Gly-aminoethanethioate + 2-iminoacetate + 1-deoxy-D-xylulose 5-phosphate = [ThiS sulfur-carrier protein]-C-terminal Gly-Gly + 2-[(2R,5Z)-2-carboxy-4-methylthiazol-5(2H)-ylidene]ethyl phosphate + 2 H2O + H(+)
- ThiL, Thiamine monophosphate kinase (COG0611; EC 2.7.4.16): AAV35_RS11745 (WP_008590666.1, 324 aa)
  thiamine phosphate + ATP = thiamine diphosphate + ADP
- ThiM, Hydroxyethylthiazole kinase (COG2145; EC 2.7.1.50): AAV35_RS08555 (WP_008592371.1, 245 aa)
  5-(2-hydroxyethyl)-4-methylthiazole + ATP = 4-methyl-5-(2-phosphooxyethyl)-thiazole + ADP + H(+)
- ThiN, Thiamine pyrophosphokinase (COG1564; EC 2.7.6.2): AAV35_RS07375 (WP_008589821.1, 219 aa)
  thiamine + ATP = thiamine diphosphate + AMP + H(+)
Not found in this genome: ThiC (COG0422), ThiH (COG1060), ThiR (COG1992)
